Glycolipid desaturation

Organism: Malus domestica
Source: Plant Reactome R-MDO-1119300

Inferred computationally, by protein orthology, from the curated rice pathway; names of forms and residue numbers follow that pathway's proteins.

Parent pathway: Fatty acid and lipid metabolism

Steps, following the curated links (steps without a link are placed after those that make their inputs):

Step 1. 18:1-16:1-MGDG->18:2-16:1-MGDG
18:1-16:1-MGDG => 18:2-16:1-MGDG
Location: cytosol
Enzyme or catalyst: Omega-6-fatty acid desaturase, omega-6 fatty acid desaturase activity
Where:
  Omega-6-fatty acid desaturase = any of Homologues of fatty acid desaturase (LOC_OS07G23410.1), MD15G0134700
  Homologues of fatty acid desaturase (LOC_OS07G23410.1) = any of LOC103427045, MD14G0051500, LOC103443127
Followed by: step 2

Step 2. 18:2-16:1-MGDG->18:3-16:1-MGDG
18:2-16:1-MGDG => 18:3-16:1-MGDG
Location: cytosol
Enzyme or catalyst: Omega-3 fatty acid desaturase, omega-3 fatty acid desaturase activity (EC 1.14.99)
Where:
  Omega-3 fatty acid desaturase = any of Homologues of omega-3 fatty acid desaturase (LOC_OS07G49310.1), Homologues of omega-3 fatty acid desaturase (LOC_OS11G01340.1)
  Homologues of omega-3 fatty acid desaturase (LOC_OS07G49310.1) = any of LOC103419381, LOC103432837, MD01G0123900, LOC103430794
  Homologues of omega-3 fatty acid desaturase (LOC_OS11G01340.1) = any of MD03G0056500, LOC103447381, LOC103447641, LOC103420048
Followed by: step 3

Step 3. 18:3-16:1-MGDG->18:3-16:2-MGDG
18:3-16:1-MGDG => 18:3-16:2-MGDG
Location: cytosol
Enzyme or catalyst: Omega-6-fatty acid desaturase, omega-6 fatty acid desaturase activity
Followed by: step 8

Step 4. 18:2-16:1-MGDG->18:2-16:2-MGDG
18:2-16:1-MGDG => 18:2-16:2-MGDG
Location: cytosol
Enzyme or catalyst: Omega-6-fatty acid desaturase, omega-6 fatty acid desaturase activity
Followed by: step 9

Step 5. 18:1-16:1-MGDG->18:1-16:2-MGDG
18:1-16:1-MGDG => 18:1-16:2-MGDG
Location: cytosol
Enzyme or catalyst: Omega-6-fatty acid desaturase, omega-6 fatty acid desaturase activity
Followed by: step 10, step 6

Step 6. 18:1-16:2-MGDG->18:2-16:2-MGDG
18:1-16:2-MGDG => 18:2-16:2-MGDG
Location: cytosol
Enzyme or catalyst: Omega-6-fatty acid desaturase, omega-6 fatty acid desaturase activity
Followed by: step 9, step 7

Step 7. 18:2-16:2-MGDG->18:3-16:2-MGDG
18:2-16:2-MGDG => 18:3-16:2-MGDG
Location: cytosol
Enzyme or catalyst: Omega-3 fatty acid desaturase, omega-3 fatty acid desaturase activity (EC 1.14.99)
Followed by: step 8

Step 8. 18:3-16:2-MGDG->18:3-16:3-MGDG
18:3-16:2-MGDG => 18:3-16:3-MGDG
Location: cytosol
Enzyme or catalyst: Omega-3 fatty acid desaturase, omega-3 fatty acid desaturase activity (EC 1.14.99)

Step 9. 18:2-16:2-MGDG->18:2-16:3-MGDG
18:2-16:2-MGDG => 18:2-16:3-MGDG
Location: cytosol
Enzyme or catalyst: Omega-3 fatty acid desaturase, omega-3 fatty acid desaturase activity (EC 1.14.99)
Followed by: step 12

Step 10. 18:1-16:2-MGDG->18:1-16:3-MGDG
18:1-16:2-MGDG => 18:1-16:3-MGDG
Location: cytosol
Enzyme or catalyst: Omega-3 fatty acid desaturase, omega-3 fatty acid desaturase activity (EC 1.14.99)
Followed by: step 11

Step 11. 18:1-16:3-MGDG->18:2-16:3-MGDG
18:1-16:3-MGDG => 18:2-16:3-MGDG
Location: cytosol
Enzyme or catalyst: Omega-6-fatty acid desaturase, omega-6 fatty acid desaturase activity
Followed by: step 12

Step 12. 18:2-16:3-MGDG->18:3-16:3-MGDG
18:2-16:3-MGDG => 18:3-16:3-MGDG
Location: cytosol
Enzyme or catalyst: Omega-3 fatty acid desaturase, omega-3 fatty acid desaturase activity (EC 1.14.99)

Step 13. 18:1-16:0-MGDG->18:2-16:0-MGDG
18:1-16:0-MGDG => 18:2-16:0-MGDG
Location: cytosol
Enzyme or catalyst: Omega-6-fatty acid desaturase, omega-6 fatty acid desaturase activity
Followed by: step 14

Step 14. 18:2-16:0-MGDG->18:3-16:0-MGDG
18:2-16:0-MGDG => 18:3-16:0-MGDG
Location: cytosol
Enzyme or catalyst: Omega-3 fatty acid desaturase, omega-3 fatty acid desaturase activity (EC 1.14.99)

Step 15. 18:2-18:2-DGDG->18:3-18:2-DGDG
18:2-18:2-DGDG => 18:3-18:2-DGDG
Location: cytosol
Enzyme or catalyst: Omega-3 fatty acid desaturase, omega-3 fatty acid desaturase activity (EC 1.14.99)
Followed by: step 16

Step 16. 18:3-18:2-DGDG->18:3-18:3-DGDG
18:3-18:2-DGDG => 18:3-18:3-DGDG
Location: cytosol
Enzyme or catalyst: Omega-3 fatty acid desaturase, omega-3 fatty acid desaturase activity (EC 1.14.99)

Step 17. 18:2-18:2-DGDG->18:2-18:3-DGDG
18:2-18:2-DGDG => 18:2-18:3-DGDG
Location: cytosol
Enzyme or catalyst: Omega-3 fatty acid desaturase, omega-3 fatty acid desaturase activity (EC 1.14.99)
Followed by: step 18

Step 18. 18:2-18:3-DGDG->18:3-18:3-DGDG
18:2-18:3-DGDG => 18:3-18:3-DGDG
Location: cytosol
Enzyme or catalyst: Omega-3 fatty acid desaturase, omega-3 fatty acid desaturase activity (EC 1.14.99)

Step 19. 18:1-16:0-DGDG->18:2-16:0-DGDG
18:1-16:0-DGDG => 18:2-16:0-DGDG
Location: cytosol
Enzyme or catalyst: Omega-6-fatty acid desaturase, omega-6 fatty acid desaturase activity
Followed by: step 20

Step 20. 18:2-16:0-DGDG->18:3-16:0-DGDG
18:2-16:0-DGDG => 18:3-16:0-DGDG
Location: cytosol
Enzyme or catalyst: Omega-3 fatty acid desaturase, omega-3 fatty acid desaturase activity (EC 1.14.99)

Step 21. 18:2-18:2-MGDG->18:2-18:3-MGDG
18:2-18:2-MGDG => 18:2-18:3-MGDG
Location: cytosol
Enzyme or catalyst: Omega-3 fatty acid desaturase, omega-3 fatty acid desaturase activity (EC 1.14.99)
Followed by: step 22

Step 22. 18:2-18:3-MGDG->18:3-18:3-MGDG
18:2-18:3-MGDG => 18:3-18:3-MGDG
Location: cytosol
Enzyme or catalyst: Omega-3 fatty acid desaturase, omega-3 fatty acid desaturase activity (EC 1.14.99)

Step 23. 18:2-18:2-MGDG->18:3-18:2-MGDG
18:2-18:2-MGDG => 18:3-18:2-MGDG
Location: cytosol
Enzyme or catalyst: Omega-3 fatty acid desaturase, omega-3 fatty acid desaturase activity (EC 1.14.99)
Followed by: step 24

Step 24. 18:3-18:2-MGDG->18:3-18:3-MGDG
18:3-18:2-MGDG => 18:3-18:3-MGDG
Location: cytosol
Enzyme or catalyst: Omega-3 fatty acid desaturase, omega-3 fatty acid desaturase activity (EC 1.14.99)

Step 25. 16:0-18:2-DGDG->16:0-18:3-DGDG
16:0-18:2-DGDG => 16:0-18:3-DGDG
Location: cytosol
Enzyme or catalyst: Omega-3 fatty acid desaturase, omega-3 fatty acid desaturase activity (EC 1.14.99)

Participating genes (12): LOC103419381, LOC103420048, LOC103427045, LOC103430794, LOC103432837, LOC103443127, LOC103447381, LOC103447641, MD01G0123900, MD03G0056500, MD14G0051500, MD15G0134700